Chromatin organisation > post-translational histone modification > histone lysine methylation > AOD group histone demethylase activities > lysine-specific demethylase (LDL/KDM1)
Davidia involucrata, MapMan bin assignment (PLAZA 5.0)

Identifier: 12.3.3.7.1
Parent bin: Chromatin organisation > post-translational histone modification > histone lysine methylation > AOD group histone demethylase activities

Genes assigned to this bin (5):
- Dinv08334
- Dinv09021
- Dinv24180
- Dinv31235
- Dinv36390
